# Cysteine and methionine metabolism - Desulfosarcina ovata subsp. sediminis
KEGG pathway dov00270
Organism: Desulfosarcina ovata subsp. sediminis (Prokaryotes > Bacteria > Thermodesulfobacteriota > Desulfosarcina)
Derived from the reference map by orthology, which does not show that the pathway is active here.
Class: Metabolism > Amino acid metabolism

Cysteine and methionine are sulfur-containing amino acids. Cysteine is synthesized from serine through different pathways in different organism groups. In bacteria and plants, cysteine is converted from serine (via acetylserine) by transfer of hydrogen sulfide. In animals, methionine-derived homocysteine is used as sulfur source and its condensation product with serine (cystathionine) is converted to cysteine. Cysteine is metabolized to pyruvate in multiple routes. Methionine is an essential amino acid, which animals cannot synthesize. In bacteria and plants, methionine is synthesized from aspartate. S-Adenosylmethionine (SAM), synthesized from methionine and ATP, is a methyl group donor in many important transfer reactions including DNA methylation for regulation of gene expression. SAM may also be used to regenerate methionine in the methionine salvage pathway.

[Cysteine biosynthesis, serine => cysteine (module M00021, complete in this genome)]
1) L-Serine <=> O-Acetyl-L-serine. L-Serine + Acetyl-CoA <=> O-Acetyl-L-serine + CoA (R00586, EC 2.3.1.30). Catalysed by serine O-acetyltransferase: DSCO28_24600, cysE (DSCO28_33260).
2) O-Acetyl-L-serine + Hydrogen sulfide => L-Cysteine. O-Acetyl-L-serine + Hydrogen sulfide <=> L-Cysteine + Acetate (R00897, EC 2.5.1.47). Catalysed by cysteine synthase: cysK (DSCO28_24590).

[Methionine biosynthesis, aspartate => homoserine => methionine (module M00017, partly present)]
1) L-Aspartate => 4-Phospho-L-aspartate. ATP + L-Aspartate <=> ADP + 4-Phospho-L-aspartate (R00480, EC 2.7.2.4). Catalysed by aspartate kinase: DSCO28_11930.
2) 4-Phospho-L-aspartate => L-Aspartate 4-semialdehyde. L-Aspartate 4-semialdehyde + Orthophosphate + NADP+ <=> 4-Phospho-L-aspartate + NADPH + H+ (R02291, EC 1.2.1.11). Catalysed by aspartate-semialdehyde dehydrogenase: asd (DSCO28_53390).
3) L-Aspartate 4-semialdehyde <=> L-Homoserine. L-Homoserine + NAD+ <=> L-Aspartate 4-semialdehyde + NADH + H+ (R01773, EC 1.1.1.3). Catalysed by homoserine dehydrogenase: hom (DSCO28_30480). Alternatively: L-Homoserine + NADP+ <=> L-Aspartate 4-semialdehyde + NADPH + H+ (R01775, EC 1.1.1.3). Catalysed by homoserine dehydrogenase: hom.
4) L-Homoserine <=> O-Succinyl-L-homoserine. Reaction R01777. No gene is listed for this step.
5) O-Succinyl-L-homoserine => L-Cystathionine. Reaction R03260. No gene is listed for this step.
6) From the product of step 3: L-Homoserine => O-Phospho-L-homoserine. Reaction R01771. No gene is listed for this step.
7) O-Phospho-L-homoserine => L-Cystathionine. Reaction R13363. No gene is listed for this step.
8) L-Cystathionine => L-Homocysteine. L-Cystathionine + H2O <=> L-Homocysteine + Ammonia + Pyruvate (R01286, EC 4.4.1.13). Catalysed by cysteine-S-conjugate beta-lyase: DSCO28_51390.
9) L-Homocysteine => L-Methionine. 5-Methyltetrahydrofolate + L-Homocysteine <=> Tetrahydrofolate + L-Methionine (R00946, EC 2.1.1.13). Catalysed by 5-methyltetrahydrofolate--homocysteine methyltransferase: DSCO28_34280.

[Methionine degradation (module M00035, partly present)]
1) L-Methionine => S-Adenosyl-L-methionine. Orthophosphate + Diphosphate + S-Adenosyl-L-methionine <=> ATP + L-Methionine + H2O (R00177, EC 2.5.1.6). Catalysed by S-adenosylmethionine synthetase: metK_1 (DSCO28_49520), metK_2 (DSCO28_58920).
2) S-Adenosyl-L-methionine => S-Adenosyl-L-homocysteine. S-Adenosyl-L-methionine + DNA cytosine <=> S-Adenosyl-L-homocysteine + 5-Methylcytosine in DNA (R04858, EC 2.1.1.37). Catalysed by DNA (cytosine-5)-methyltransferase 1: DSCO28_09890, DSCO28_73850.
3) S-Adenosyl-L-homocysteine => L-Homocysteine. S-Adenosyl-L-homocysteine + H2O <=> Adenosine + L-Homocysteine (R00192, EC 3.13.2.1). Catalysed by adenosylhomocysteinase: ahcY_1 (DSCO28_38590), ahcY_2 (DSCO28_49530).
4) L-Serine + L-Homocysteine => L-Cystathionine. Reaction R01290. No gene is listed for this step.

[Further reactions]
- S-Adenosyl-L-methionine => S-Adenosylmethioninamine. S-Adenosyl-L-methionine + H+ <=> S-Adenosylmethioninamine + CO2 (R00178, EC 4.1.1.50). Catalysed by S-adenosylmethionine decarboxylase: speH (DSCO28_09210).
- S-Adenosylmethioninamine => 5'-Methylthioadenosine. S-Adenosylmethioninamine + Putrescine <=> 5'-Methylthioadenosine + Spermidine (R01920, EC 2.5.1.16). Catalysed by spermidine synthase: speE (DSCO28_09200).
- 5'-Methylthioadenosine => 5-Methylthio-D-ribose. 5'-Methylthioadenosine + H2O <=> Adenine + 5-Methylthio-D-ribose (R01401, EC 3.2.2.9). Catalysed by adenosylhomocysteine nucleosidase: DSCO28_01280.
- 5'-Methylthioadenosine => S-Methyl-5-thio-D-ribose 1-phosphate. 5'-Methylthioadenosine + Orthophosphate <=> Adenine + S-Methyl-5-thio-D-ribose 1-phosphate (R01402, EC 2.4.2.28). Catalysed by 5'-methylthioadenosine phosphorylase: DSCO28_16880; purine-nucleoside/S-methyl-5'-thioadenosine phosphorylase / adenosine deaminase: DSCO28_72290.
- S-Methyl-5-thio-D-ribose 1-phosphate <=> S-Methyl-5-thio-D-ribulose 1-phosphate (R04420, EC 5.3.1.23). Catalysed by methylthioribose-1-phosphate isomerase: mtnA (DSCO28_69080).
- S-Adenosyl-L-homocysteine => S-Ribosyl-L-homocysteine. S-Adenosyl-L-homocysteine + H2O <=> S-Ribosyl-L-homocysteine + Adenine (R00194, EC 3.2.2.9). Catalysed by adenosylhomocysteine nucleosidase: DSCO28_01280.
- L-Methionine => Methanethiol. L-Methionine + H2O <=> Methanethiol + Ammonia + 2-Oxobutanoate (R00654, EC 4.4.1.11). Catalysed by methionine-gamma-lyase: DSCO28_06770.
- 5'-Methylthioadenosine => 5'-S-Methyl-5'-thioinosine. 5'-Methylthioadenosine + H2O <=> 5'-S-Methyl-5'-thioinosine + Ammonia (R09660, EC 3.5.4.31). Catalysed by 5-methylthioadenosine/S-adenosylhomocysteine deaminase: DSCO28_52950, DSCO28_52960.
- L-Aspartate 4-semialdehyde => L-Homocysteine. Hydrogen sulfide + L-Aspartate 4-semialdehyde + 2 Reduced ferredoxin + 2 H+ <=> L-Homocysteine + H2O + 2 Oxidized ferredoxin (R12505, EC 2.8.1.16). Catalysed by L-aspartate semialdehyde sulfurtransferase: DSCO28_01030; L-aspartate semialdehyde sulfurtransferase ferredoxin: DSCO28_19290.
- S-Inosyl-L-homocysteine => S-Adenosyl-L-homocysteine. S-Adenosyl-L-homocysteine + H2O <=> S-Inosyl-L-homocysteine + Ammonia (R00193, EC 3.5.4.28). Catalysed by 5-methylthioadenosine/S-adenosylhomocysteine deaminase: DSCO28_52950, DSCO28_52960.
- 2-Oxobutanoate <=> (S)-2-Aminobutanoate. (S)-2-Aminobutanoate + 2-Oxoglutarate <=> 2-Oxobutanoate + L-Glutamate (R10991, EC 2.6.1.42). Catalysed by branched-chain amino acid aminotransferase: ilvE (DSCO28_25720), ilvK (DSCO28_39760).
- L-Cysteine <=> Pyruvate. L-Cysteine + H2O <=> Hydrogen sulfide + Pyruvate + Ammonia (R00782, EC 4.4.1.13). Catalysed by cysteine-S-conjugate beta-lyase: DSCO28_51390.
- 3-Sulfino-L-alanine => 3-Sulfinylpyruvate. 3-Sulfino-L-alanine + 2-Oxoglutarate <=> 3-Sulfinylpyruvate + L-Glutamate (R02619, EC 2.6.1.1). Catalysed by aspartate aminotransferase: aspB (DSCO28_46510); aspartate aminotransferase: DSCO28_49010.
- Mercaptopyruvate => Pyruvate. Mercaptopyruvate + Thioredoxin <=> Hydrogen sulfide + Pyruvate + Thioredoxin disulfide (R03105, EC 2.8.1.2). Catalysed by thiosulfate/3-mercaptopyruvate sulfurtransferase: DSCO28_37410, DSCO28_55620, DSCO28_55630.
- L-Cysteine <=> Mercaptopyruvate. L-Cysteine + 2-Oxoglutarate <=> Mercaptopyruvate + Glutamate (R00896, EC 2.6.1.1). Catalysed by aspartate aminotransferase: aspB; aspartate aminotransferase: DSCO28_49010.
- L-Cysteate <=> 3-Sulfopyruvate. L-Cysteate + 2-Oxoglutarate <=> 3-Sulfopyruvate + L-Glutamate (R02433, EC 2.6.1.1). Catalysed by aspartate aminotransferase: aspB; aspartate aminotransferase: DSCO28_49010.
- L-Cysteine <=> D-Cysteine (R00903, EC 5.1.1.10). Catalysed by amino-acid racemase: ygeA (DSCO28_48010).
- L-Cystine => Thiocysteine. L-Cystine + H2O <=> Pyruvate + Ammonia + Thiocysteine (R02408, EC 4.4.1.13). Catalysed by cysteine-S-conjugate beta-lyase: DSCO28_51390.
- O-Phospho-L-serine <=> 3-Phosphonooxypyruvate. O-Phospho-L-serine + 2-Oxoglutarate <=> 3-Phosphonooxypyruvate + L-Glutamate (R04173, EC 2.6.1.52). Catalysed by phosphoserine aminotransferase: serC (DSCO28_35370).
- 3-Phosphonooxypyruvate <=> 3-Phospho-D-glycerate. 3-Phospho-D-glycerate + NAD+ <=> 3-Phosphonooxypyruvate + NADH + H+ (R01513, EC 1.1.1.95). Catalysed by D-3-phosphoglycerate dehydrogenase / 2-oxoglutarate reductase: serA_1 (DSCO28_05640), DSCO28_57970, serA_2 (DSCO28_60680).
- O-Phospho-L-serine => L-Cysteine. O-Phospho-L-serine + Hydrogen sulfide <=> L-Cysteine + Orthophosphate (R07274, EC 2.5.1.47). Catalysed by cysteine synthase: cysK.
- (2R)-3-Sulfolactate <=> 3-Sulfopyruvate. (2R)-3-Sulfolactate + NAD+ <=> 3-Sulfopyruvate + NADH + H+ (R07136, EC 1.1.1.37). Catalysed by malate dehydrogenase: DSCO28_00250, mdh (DSCO28_06510).

[Compounds on the reference map, across all species]
S-Adenosyl-L-methionine; S-Adenosyl-L-homocysteine; Pyruvate; L-Alanine; L-Aspartate; Glutathione; Sulfate; L-Serine; L-Methionine; Sulfite; L-Cysteine; 2-Oxobutanoate; L-Homocysteine; 5'-Methylthioadenosine; 3-Phospho-D-glycerate; L-Homoserine; Hydrogen sulfide; Methanethiol; L-Aspartate 4-semialdehyde; L-Cystine; L-Cysteate; 3-Sulfino-L-alanine; D-Cysteine; Mercaptopyruvate; O-Acetyl-L-serine; O-Phospho-L-serine; O-Acetyl-L-homoserine; O-Succinyl-L-homoserine; S-Adenosylmethioninamine; 4-Methylthio-2-oxobutanoic acid; 1-Aminocyclopropane-1-carboxylate; L-Homocystine; Thiocysteine; Dehydroalanine; L-Cystathionine; (S)-2-Aminobutanoate; L-Methionine S-oxide; 4-Phospho-L-aspartate; 5-Methylthio-D-ribose; N-Formylmethionine; 3-Phosphonooxypyruvate; S-Inosyl-L-homocysteine; S-Ribosyl-L-homocysteine; S-Methyl-5-thio-D-ribose 1-phosphate; S-Methyl-5-thio-D-ribulose 1-phosphate; Nicotianamine; Aminoacyl-L-methionine; S-Glutathionyl-L-cysteine; 3-Sulfinylpyruvate; 3-Sulfopyruvate; 3-Mercaptolactate; S-Sulfo-L-cysteine; Ethylene; 3-(Methylthio)propanoate; Sulfur dioxide; 1-Deoxy-D-xylulose 5-phosphate; HSO3-; (S)-3-Sulfolactate; (2R)-3-Sulfolactate; 1,2-Dihydroxy-5-(methylthio)pent-1-en-3-one; 2,3-Diketo-5-methylthiopentyl-1-phosphate; 2-Hydroxy-3-keto-5-methylthiopentenyl-1-phosphate; N-Acyl-L-homoserine lactone; 5'-S-Methyl-5'-thioinosine; gamma-L-Glutamyl-L-2-aminobutyrate; Ophthalmate; S-Methyl-1-thio-D-xylulose 5-phosphate

[Modules complete in this genome]
- Cysteine biosynthesis, serine => cysteine (M00021)

[Related pathways]
- Glycolysis / Gluconeogenesis; Alanine, aspartate and glutamate metabolism; Glycine, serine and threonine metabolism; Valine, leucine and isoleucine biosynthesis; Taurine and hypotaurine metabolism; Glutathione metabolism; Pyruvate metabolism; Propanoate metabolism; Pantothenate and CoA biosynthesis; Terpenoid backbone biosynthesis; Sulfur metabolism
